A KEGG organism pathway
Organism: Sphingomonas rhizophila (Prokaryotes > Bacteria > Alphaproteobacteria > Sphingomonas)
Genes are placed on KEGG's reference pathway by orthology. The organism may not use every step.

Reactions
L-Methionine => S-Adenosyl-L-methionine. Orthophosphate + Diphosphate + S-Adenosyl-L-methionine <=> ATP + L-Methionine + H2O (R00177, EC 2.5.1.6). Catalysed by S-adenosylmethionine synthetase: H9L12_02120.
cis-beta-D-Glucosyl-2-hydroxycinnamate => cis-2-Hydroxycinnamate. cis-beta-D-Glucosyl-2-hydroxycinnamate + H2O <=> cis-2-Hydroxycinnamate + D-Glucose (R04998, EC 3.2.1.21). Catalysed by beta-glucosidase: H9L12_00265, H9L12_00305, H9L12_09405, H9L12_09775, H9L12_10290.
3-Dehydroshikimate => 3,5-Dehydroshikimate. 3-Dehydroshikimate + NADP+ <=> 3,5-Dehydroshikimate + NADPH + H+ (R12885, EC 1.1.1.25). Catalysed by shikimate dehydrogenase: H9L12_11680.

The pathway described above: Biosynthesis of various plant secondary metabolites - Sphingomonas rhizophila
KEGG pathway srhi00999
Class: Metabolism > Biosynthesis of other secondary metabolites
